Organism: Corynebacterium callunae DSM 20147. Proteins placed by automatic annotation (unreviewed entries).

Sub-pathway: L-glutamate 5-semialdehyde from L-glutamate
Step 1 of 2: glutamate 5-kinase (EC 2.7.2.11). Genes: proB (H924_09925, M1TT91)
  L-glutamate + ATP = L-glutamyl 5-phosphate + ADP [RHEA:14877]
Step 2 of 2: glutamate-5-semialdehyde dehydrogenase (EC 1.2.1.41). Genes: proA (H924_09915, M1UMK7)
  L-glutamate 5-semialdehyde + phosphate + NADP(+) = L-glutamyl 5-phosphate + NADPH + H(+) [RHEA:19541]

Sub-pathway: L-proline from L-glutamate 5-semialdehyde
Step 1 of 1: pyrroline-5-carboxylate reductase (EC 1.5.1.2). Genes: proC (H924_01795, M1UX96)
  L-proline + NADP(+) = (S)-1-pyrroline-5-carboxylate + NADPH + 2 H(+) [RHEA:14109]
  L-proline + NAD(+) = (S)-1-pyrroline-5-carboxylate + NADH + 2 H(+) [RHEA:14105]

Pathway: L-proline biosynthesis (amino-acid biosynthesis) in Corynebacterium callunae DSM 20147.
